A KEGG organism pathway
Organism: Methanomicrobium antiquum (Prokaryotes > Archaea > Methanobacteriota > Methanomicrobium)
Projected from a reference pathway through KEGG orthologs, so not all of it need apply to this organism.

[Reactions]
* L-Asparaginyl-tRNA(Asn) => L-Aspartyl-tRNA(Asn). L-Asparaginyl-tRNA(Asn) + L-Glutamate + Orthophosphate + ADP <=> L-Aspartyl-tRNA(Asn) + L-Glutamine + ATP + H2O (R04212, EC 6.3.5.6). Catalysed by aspartyl-tRNA(Asn)/glutamyl-tRNA(Gln) amidotransferase subunit A: gatA (L1994_06645); aspartyl-tRNA(Asn)/glutamyl-tRNA(Gln) amidotransferase subunit B: gatB (L1994_06640); aspartyl-tRNA(Asn)/glutamyl-tRNA(Gln) amidotransferase subunit C: gatC (L1994_06650).
* Glutaminyl-tRNA => L-Glutamyl-tRNA(Gln). Glutaminyl-tRNA + L-Glutamate + Orthophosphate + ADP <=> L-Glutamyl-tRNA(Gln) + L-Glutamine + ATP + H2O (R03905, EC 6.3.5.7). Catalysed by aspartyl-tRNA(Asn)/glutamyl-tRNA(Gln) amidotransferase subunit A: gatA; aspartyl-tRNA(Asn)/glutamyl-tRNA(Gln) amidotransferase subunit B: gatB; aspartyl-tRNA(Asn)/glutamyl-tRNA(Gln) amidotransferase subunit C: gatC.
* L-Glutamate => L-Glutamyl-tRNA(Glu). tRNA(Glu) + L-Glutamate + ATP <=> L-Glutamyl-tRNA(Glu) + Diphosphate + AMP (R05578, EC 6.1.1.17). Catalysed by glutamyl-tRNA synthetase: L1994_07775.

[Other genes on the map]
* L1994_01900: tRNA-Ala [K14218]
* L1994_03290: tRNA-Ala [K14218]
* L1994_07585: tRNA-Ala [K14218]
* L1994_07925: tRNA-Ala [K14218]
* L1994_11175: tRNA-Ala [K14218]
* L1994_03510: tRNA-Arg [K14219]
* L1994_04300: tRNA-Arg [K14219]
* L1994_04410: tRNA-Arg [K14219]
* L1994_09060: tRNA-Arg [K14219]
* L1994_08560: tRNA-Asn [K14220]
* L1994_02125: tRNA-Cys [K14222]
* L1994_11215: tRNA-Cys [K14222]
* L1994_09080: tRNA-Gln [K14223]
* L1994_09245: tRNA-Gln [K14223]
* L1994_01365: tRNA-Glu [K14224]
* L1994_03420: tRNA-Glu [K14224]
* L1994_05890: tRNA-Glu [K14224]
* L1994_07010: tRNA-Gly [K14225]
* L1994_10450: tRNA-Gly [K14225]
* L1994_07530: tRNA-His [K14226]
* L1994_10225: tRNA-Ile [K14227]
* L1994_05290: tRNA-Leu [K14228]
* L1994_05675: tRNA-Leu [K14228]
* L1994_06080: tRNA-Leu [K14228]
* L1994_07065: tRNA-Leu [K14228]
* L1994_08975: tRNA-Leu [K14228]
* L1994_04975: tRNA-Lys [K14229]
* L1994_07460: tRNA-Lys [K14229]
* L1994_08860: tRNA-Lys [K14229]
* L1994_00420: tRNA-Met [K14230]
* L1994_06520: tRNA-Met [K14230]
* L1994_04330: tRNA-Phe [K14231]
* L1994_03825: tRNA-Pro [K14232]
* L1994_06880: tRNA-Pro [K14232]
* L1994_07730: tRNA-Pro [K14232]
* L1994_06270: tRNA-Ser [K14233]
* L1994_07685: tRNA-Ser [K14233]
* L1994_09125: tRNA-Ser [K14233]
* L1994_10060: tRNA-Ser [K14233]
* L1994_02435: tRNA-Thr [K14234]
* L1994_04385: tRNA-Thr [K14234]
* L1994_06980: tRNA-Thr [K14234]
* L1994_03685: tRNA-Tyr [K14236]
* L1994_01445: tRNA-Val [K14237]
* L1994_06975: tRNA-Val [K14237]
* L1994_10410: tRNA-Val [K14237]

This pathway is Aminoacyl-tRNA biosynthesis - Methanomicrobium antiquum.
KEGG pathway manq00970
Class: Genetic Information Processing > Translation
